Glutathione biosynthesis in Pseudaminobacter soli (ex Li et al. 2025)

Class: Sulfur metabolism. Proteins placed by automatic annotation (unreviewed entries).

Sub-pathway: glutathione from L-cysteine and L-glutamate
Step 2 of 2: glutathione synthase (EC 6.3.2.3). Genes: gshB (C7I85_07725, A0A2P7SI93)
  gamma-L-glutamyl-L-cysteine + glycine + ATP = glutathione + ADP + phosphate + H(+) [RHEA:13557]
